Organism: Streptomyces boncukensis. Proteins placed by automatic annotation (unreviewed entries).

Member: fructose-bisphosphatase (EC 3.1.3.11). Genes: glpX (G5C65_29810, A0A6G4X507)
  beta-D-fructose 1,6-bisphosphate + H2O = beta-D-fructose 6-phosphate + phosphate [RHEA:11064]
Member: glucose-6-phosphate isomerase (EC 5.3.1.9). Genes: pgi (G5C65_08575, A0A6G4WUW0)
  alpha-D-glucose 6-phosphate = beta-D-fructose 6-phosphate [RHEA:11816]
Member: triose-phosphate isomerase (EC 5.3.1.1). Genes: tpiA (G5C65_08560, A0A6G4WV34)
  D-glyceraldehyde 3-phosphate = dihydroxyacetone phosphate [RHEA:18585]

Pathway: gluconeogenesis (carbohydrate biosynthesis) in Streptomyces boncukensis.
